Fatty acid beta-oxidation in Staphylococcus carnosus subsp. carnosus TM300

Class: Lipid metabolism. Proteins placed by automatic annotation (unreviewed entries).

Member: 3-hydroxyacyl-CoA dehydrogenase (EC 1.1.1.35). Genes: Sca_2409 (B9DIG4)
  a (3S)-3-hydroxyacyl-CoA + NAD(+) = a 3-oxoacyl-CoA + NADH + H(+) [RHEA:22432]
